Organism: Physcomitrium patens
Source: MapMan bin assignment (MapMan store resource 542)

Preinitiation (27):
pp3c11_23510v3.1, pp3c13_14620v3.1, pp3c13_2030v3.1, pp3c16_11150v3.1, pp3c16_7630v3.1, pp3c17_13600v3.1, pp3c18_14740v3.1, pp3c18_20260v3.1, pp3c18_20261v3.1, pp3c18_4420v3.1, pp3c19_14180v3.1, pp3c19_14181v3.1, pp3c19_18510v3.1, pp3c19_3610v3.1, pp3c1_32870v3.1, pp3c1_34820v3.1, pp3c20_22950v3.1, pp3c20_6190v3.1, pp3c21_8640v3.1, pp3c22_17580v3.1, pp3c23_390v3.1, pp3c2_14050v3.1, pp3c3_12300v3.1, pp3c3_920v3.1, pp3c3_930v3.1,
pp3c6_6440v3.1, pp3c9_1080v3.1

Initiation (9):
pp3c23_19980v3.1, pp3c24_19790v3.1, pp3c20_17250v3.1, pp3c15_24300v3.1, pp3c8_2220v3.1, pp3c24_12060v3.1, pp3c25_12660v3.1, pp3c12_20580v3.1, pp3c20_16980v3.1

Elongation (24):
pp3c23_16880v3.1, pp3c4_11630v3.1, pp3c22_21030v3.1, pp3c1_20770v3.1, pp3c27_7450v3.1, pp3c9_1070v3.1, pp3c27_3350v3.1, pp3c13_4500v3.1, pp3c10_15960v3.1, pp3c16_3220v3.1, pp3c4_21450v3.1, pp3c6_19160v3.1, pp3c12_18160v3.1, pp3c13_4510v3.1, pp3c3_28090v3.1, pp3c25_5630v3.1, pp3c26_8280v3.1, pp3c26_14310v3.1, pp3c20_10450v3.1, pp3c1_21120v3.1, pp3c16_21800v3.1, pp3c17_16180v3.1, pp3c2_28010v3.1, pp3c3_37360v3.1

Maturation (7):
pp3c10_22770v3.1, pp3c2_9480v3.1, pp3c2_30860v3.1, pp3c13_20209v3.1, pp3c13_7860v3.1, pp3c11_1310v3.1, pp3c13_20200v3.1

Telomere (19):
pp3c15_12310v3.1, pp3c12_3560v3.1, pp3c2_20860v3.1, pp3c2_40v3.1, pp3c1_42700v3.1, pp3c7_20880v3.1, pp3c1_6180v3.1, pp3c5_29220v3.1, pp3s241_30v3.1, pp3s76_20v3.1, pp3c11_3110v3.1, pp3c18_21900v3.1, pp3c19_23130v3.1, pp3c17_13470v3.1, pp3c3_11280v3.1, pp3c12_8190v3.1, pp3c21_13740v3.1, pp3c22_13440v3.1, pp3c1_19660v3.1

Organelle machinery (30):
pp3c24_8560v3.1, pp3c19_5200v3.1, pp3c21_1470v3.1, pp3c8_18800v3.1, pp3c15_6360v3.1, pp3c24_16390v3.1, pp3c14_14550v3.1, pp3c23_11430v3.1, pp3c19_18350v3.1, pp3c17_14880v3.1, pp3c16_17520v3.1, pp3c6_28980v3.1, pp3c19_21980v3.1, pp3c24_9990v3.1, pp3c8_22090v3.1, pp3c16_13590v3.1, pp3c1_23520v3.1, pp3c5_8750v3.1, pp3c23_20070v3.1, pp3c16_5160v3.1, pp3c1_32560v3.1, pp3c25_4870v3.1, pp3c17_4940v3.1, pp3c1_36770v3.1, pp3c8_21620v3.1,
pp3c6_15160v3.1, pp3c22_3710v3.1, pp3c19_930v3.1, pp3c12_26070v3.1, pp3c23_17640v3.1

MapMan bin: Cell division > DNA replication
Identifier: 13.1
Parent bin: Cell division
Child terms with annotated genes: Cell division > DNA replication > preinitiation (27); Cell division > DNA replication > initiation (9); Cell division > DNA replication > elongation (24); Cell division > DNA replication > maturation (7); Cell division > DNA replication > telomere replication (19); Cell division > DNA replication > organelle machinery (30)
